Amino acid metabolism > biosynthesis > glutamate family > glutamate-derived amino acids > proline
Glycine max, MapMan bin assignment (PLAZA 5.0)

Identifier: 4.1.1.1.4
Parent bin: Amino acid metabolism > biosynthesis > glutamate family > glutamate-derived amino acids
Child terms with annotated genes: Amino acid metabolism > biosynthesis > glutamate family > glutamate-derived amino acids > proline > main pathway (9); Amino acid metabolism > biosynthesis > glutamate family > glutamate-derived amino acids > proline > alternative pathway (2)

Amino acid metabolism > biosynthesis > glutamate family > glutamate-derived amino acids > proline > main pathway (9):
ALDH18B1 ALDH18B2 ALDH18B3 ALDH18B4 LOC100784362 LOC100791063 LOC100800143 P5CR P5CS

Amino acid metabolism > biosynthesis > glutamate family > glutamate-derived amino acids > proline > alternative pathway (2):
- LOC100801609 (ornithine aminotransferase, mitochondrial)
- LOC732572 (ornithine aminotransferase)
